L-valine biosynthesis in Chryseobacterium shigense

Class: Amino-acid biosynthesis. Proteins placed by automatic annotation (unreviewed entries).

Sub-pathway: L-valine from pyruvate
Step 1 of 4: acetolactate synthase (EC 2.2.1.6). Genes: SAMN05421639_102340 (A0A1N7I6H4), HNP36_000341 (A0A841N738)
  2 pyruvate + H(+) = (2S)-2-acetolactate + CO2 [RHEA:25249]
Step 3 of 4: dihydroxy-acid dehydratase (EC 4.2.1.9). Genes: ilvD (SAMN05421639_102341, A0A1N7I6H5), ilvD (HNP36_000340, A0A841MYV0)
  (2R,3R)-2,3-dihydroxy-3-methylpentanoate = (S)-3-methyl-2-oxopentanoate + H2O [RHEA:27694]
  (2R)-2,3-dihydroxy-3-methylbutanoate = 3-methyl-2-oxobutanoate + H2O [RHEA:24809]
Step 4 of 4: branched-chain-amino-acid transaminase (EC 2.6.1.42). Genes: SAMN05421639_10758 (A0A1N7JMW5)
  L-isoleucine + 2-oxoglutarate = (S)-3-methyl-2-oxopentanoate + L-glutamate [RHEA:24801]
  L-leucine + 2-oxoglutarate = 4-methyl-2-oxopentanoate + L-glutamate [RHEA:18321]
  L-valine + 2-oxoglutarate = 3-methyl-2-oxobutanoate + L-glutamate [RHEA:24813]
Step 4 of 4: branched-chain-amino-acid transaminase (EC 2.6.1.42). Genes: ilvE (SAMN05421639_102342, A0A1N7I6N4), ilvE (HNP36_000339, A0A841MWF0), HNP36_000770 (A0A841MZY5)
  L-isoleucine + 2-oxoglutarate = (S)-3-methyl-2-oxopentanoate + L-glutamate [RHEA:24801]
  L-valine + 2-oxoglutarate = 3-methyl-2-oxobutanoate + L-glutamate [RHEA:24813]
  L-leucine + 2-oxoglutarate = 4-methyl-2-oxopentanoate + L-glutamate [RHEA:18321]

Not placed at a step:
Other members. Genes: SAMN05421639_102338 (A0A1N7I6H1), HNP36_000343 (A0A841N749)
